Lipopolysaccharide biosynthesis in Paroceanicella profunda

Class: Bacterial outer membrane biogenesis. Proteins placed by automatic annotation (unreviewed entries).

Member: 3-deoxy-8-phosphooctulonate synthase (EC 2.5.1.55). Genes: kdsA (FDP22_11725, A0A5B8FHP0)
  D-arabinose 5-phosphate + phosphoenolpyruvate + H2O = 3-deoxy-alpha-D-manno-2-octulosonate-8-phosphate + phosphate [RHEA:14053]
